Phosphatidylinositol signaling pathway in Stylophora pistillata

Class: Signal transduction. Proteins placed by automatic annotation (unreviewed entries).

Other members. Genes: RNF14 (AWC38_SpisGene883, A0A2B4SZK7)
